Leucobacter sp. isolate H4 (Dengtongchu/Genome-metabolic-model): Carbohydrate Metabolism
Organism: Leucobacter sp.
3 reactions and 1 gene.
The model file names no subsystems; reactions are grouped by the subsystem or pathway that their identifiers have in BiGG, VMH, KEGG or MetaCyc, so a group may be only a fragment of its pathway.

1. Catechol oxygen 2 3-oxidoreductasedecyclizing
   Catechol + O2 -> 2-Hydroxymuconate semialdehyde  (cytosol)
   Genes: XPP26987_1

2. Gluconokinase
   ATP + D-Gluconate -> 6-Phospho-D-gluconate + ADP + H+  (cytosol)

3. Hexokinase (D-fructose:ATP)
   ATP + D-Fructose -> ADP + D-Fructose 6-phosphate + H+  (cytosol)